Organism: Prunus persica

Inferred computationally, by protein orthology, from the curated rice pathway; names of forms and residue numbers follow that pathway's proteins.

Steps in order:

Step 1: Formation of Okazaki fragments
Equation: Processive complex -> Processive complex:Okazaki fragment
Takes place in: nucleoplasm
Catalysed by: DNA polymerase delta tetramer, DNA-directed DNA polymerase activity (EC 2.7.7.7)
Where:
  Processive complex = complex of DNA polymerase delta tetramer, RNA primer:DNA primer:origin duplex:PCNA homotrimer
  DNA polymerase delta tetramer = complex of LOC18779621, LOC18770413, LOC18780626, LOC18784642
  RNA primer:DNA primer:origin duplex:PCNA homotrimer = complex of RNA primer:origin duplex:DNA primer, PCNA homotrimer
  RNA primer:origin duplex:DNA primer = complex of DNA primer, RNA primer:origin duplex:DNA polymerase alpha:primase complex
  RNA primer:origin duplex:DNA polymerase alpha:primase complex = complex of RNA primer, origin of replication, DNA polymerase alpha:primase
  DNA polymerase alpha:primase = complex of LOC18771587, LOC18790173, LOC18792293, Ghost homologue of POLA4
  PCNA homotrimer = complex of 3 LOC18772008
  Processive complex:Okazaki fragment = complex of Processive complex, Okazaki fragment
Follows, from another pathway: Formation of Processive complex
Next: step 2

Step 2: Formation of Flap intermediate
Equation: Processive complex:Okazaki fragment -> Processive complex:Okazaki fragment:Flap
Takes place in: nucleoplasm
Where:
  Processive complex:Okazaki fragment:Flap = complex of Processive complex:Okazaki fragment, Flap
Next: step 3

Step 3: Binding of RPA to the Flap
Equation: RPA-C + Processive complex:Okazaki fragment:Flap -> Processive complex:Okazaki fragment:Flap:RPA heterotrimer
Takes place in: nucleoplasm
Where:
  RPA-C = complex of LOC18770452, Ghost homologue of RPA1C, LOC18791901
  Processive complex:Okazaki fragment:Flap:RPA heterotrimer = complex of Processive complex:Okazaki fragment:Flap, RPA-C

Members (10): LOC18770413, LOC18770452, LOC18771587, LOC18772008, LOC18779621, LOC18780626, LOC18784642, LOC18790173, LOC18791901, LOC18792293

These steps make up the pathway: Lagging strand synthesis
Plant Reactome R-PPE-9675885

Parent pathway: DNA strand Elongation